GMP biosynthesis in Allostella humosa

Class: Purine metabolism. Proteins placed by automatic annotation (unreviewed entries).

Sub-pathway: GMP from XMP (L-Gln route)
Step 1 of 1: GMP synthase (glutamine-hydrolyzing) (EC 6.3.5.2). Genes: guaA (EDC65_1332, A0A3N1M7A7)
  XMP + L-glutamine + ATP + H2O = GMP + L-glutamate + AMP + diphosphate + 2 H(+) [RHEA:11680]
